# Peptidoglycan biosynthesis - Renibacterium salmoninarum
KEGG pathway rsa00550
Organism: Renibacterium salmoninarum (Prokaryotes > Bacteria > Actinomycetota > Renibacterium)
Projected from a reference pathway through KEGG orthologs, so not all of it need apply to this organism.
Class: Metabolism > Glycan biosynthesis and metabolism

Peptidoglycan is a macromolecule made of long aminosugar strands cross-linked by short peptides. It forms the cell wall in bacteria surrounding the cytoplasmic membrane. The glycan strands are typically comprised of repeating N-acetylglucosamine (GlcNAc) and N-acetylmuramic acid (MurNAc) disaccharides. Each MurNAc is linked to a peptide of three to five amino acid residues. Disaccharide subunits are first assembled on the cytoplasmic side of the bacterial membrane on a polyisoprenoid anchor (lipid I and II). Polymerization of disaccharide subunits by transglycosylases and cross-linking of glycan strands by transpeptidases occur on the other side of the membrane. Bacterial cell wall biosynthesis inhibitors form a major class of antibiotics.

Reactions
* UDP-N-acetyl-alpha-D-glucosamine => UDP-N-acetyl-3-(1-carboxyvinyl)-D-glucosamine. Phosphoenolpyruvate + UDP-N-acetyl-alpha-D-glucosamine <=> UDP-N-acetyl-3-(1-carboxyvinyl)-D-glucosamine + Orthophosphate (R00660, EC 2.5.1.7). Catalysed by UDP-N-acetylglucosamine 1-carboxyvinyltransferase: RSal33209_1788, RSal33209_1005.
* UDP-N-acetyl-3-(1-carboxyvinyl)-D-glucosamine => UDP-N-acetylmuramate. UDP-N-acetylmuramate + NAD+ <=> UDP-N-acetyl-3-(1-carboxyvinyl)-D-glucosamine + NADH + H+ (R03191, EC 1.3.1.98). Catalysed by UDP-N-acetylmuramate dehydrogenase: RSal33209_0944.
* UDP-N-acetylmuramate => UDP-N-acetylmuramoyl-L-alanine. ATP + UDP-N-acetylmuramate + L-Alanine <=> ADP + Orthophosphate + UDP-N-acetylmuramoyl-L-alanine (R03193, EC 6.3.2.8). Catalysed by UDP-N-acetylmuramate--alanine ligase: RSal33209_2493.
* UDP-N-acetylmuramoyl-L-alanine => UDP-N-acetylmuramoyl-L-alanyl-D-glutamate. ATP + UDP-N-acetylmuramoyl-L-alanine + D-Glutamate <=> ADP + Orthophosphate + UDP-N-acetylmuramoyl-L-alanyl-D-glutamate (R02783, EC 6.3.2.9). Catalysed by UDP-N-acetylmuramoylalanine--D-glutamate ligase: RSal33209_2496.
* UDP-N-acetylmuramoyl-L-alanyl-gamma-D-glutamyl-L-lysine + D-Alanyl-D-alanine => UDPMurNAc(oyl-L-Ala-D-gamma-Glu-L-Lys-D-Ala-D-Ala). ATP + UDP-N-acetylmuramoyl-L-alanyl-gamma-D-glutamyl-L-lysine + D-Alanyl-D-alanine <=> ADP + Orthophosphate + UDPMurNAc(oyl-L-Ala-D-gamma-Glu-L-Lys-D-Ala-D-Ala) (R04573, EC 6.3.2.10). Catalysed by UDP-N-acetylmuramoyl-tripeptide--D-alanyl-D-alanine ligase: RSal33209_2498.
* UDPMurNAc(oyl-L-Ala-D-gamma-Glu-L-Lys-D-Ala-D-Ala) + di-trans,poly-cis-Undecaprenyl phosphate => MurAc(oyl-L-Ala-D-gamma-Glu-L-Lys-D-Ala-D-Ala)-diphospho-undecaprenol. UDPMurNAc(oyl-L-Ala-D-gamma-Glu-L-Lys-D-Ala-D-Ala) + di-trans,poly-cis-Undecaprenyl phosphate <=> UMP + MurAc(oyl-L-Ala-D-gamma-Glu-L-Lys-D-Ala-D-Ala)-diphospho-undecaprenol (R05629, EC 2.7.8.13). Catalysed by phospho-N-acetylmuramoyl-pentapeptide-transferase: RSal33209_2497, RSal33209_0438.
* MurAc(oyl-L-Ala-D-gamma-Glu-L-Lys-D-Ala-D-Ala)-diphospho-undecaprenol => Undecaprenyl-diphospho-N-acetylmuramoyl-(N-acetylglucosamine)-L-alanyl-gamma-D-glutamyl-L-lysyl-D-alanyl-D-alanine. MurAc(oyl-L-Ala-D-gamma-Glu-L-Lys-D-Ala-D-Ala)-diphospho-undecaprenol + UDP-N-acetyl-alpha-D-glucosamine <=> Undecaprenyl-diphospho-N-acetylmuramoyl-(N-acetylglucosamine)-L-alanyl-gamma-D-glutamyl-L-lysyl-D-alanyl-D-alanine + UDP (R05662, EC 2.4.1.227). Catalysed by UDP-N-acetylglucosamine--N-acetylmuramyl-(pentapeptide) pyrophosphoryl-undecaprenol N-acetylglucosamine transferase: RSal33209_2494.
* Undecaprenyl-diphospho-N-acetylmuramoyl-(N-acetylglucosamine)-L-alanyl-gamma-D-glutamyl-L-lysyl-(L-alanyl)-D-alanyl-D-alanine => Undecaprenyl-diphospho-N-acetylmuramoyl-(N-acetylglucosamine)-L-alanyl-gamma-D-glutamyl-L-lysyl-(L-alanyl-L-alanyl)-D-alanyl-D-alanine. L-Alanyl-tRNA + Undecaprenyl-diphospho-N-acetylmuramoyl-(N-acetylglucosamine)-L-alanyl-gamma-D-glutamyl-L-lysyl-(L-alanyl)-D-alanyl-D-alanine <=> tRNA(Ala) + Undecaprenyl-diphospho-N-acetylmuramoyl-(N-acetylglucosamine)-L-alanyl-gamma-D-glutamyl-L-lysyl-(L-alanyl-L-alanyl)-D-alanyl-D-alanine (R08780, EC 2.3.2.-). Catalysed by alanine adding enzyme: RSal33209_0818.
* UDP-N-acetylmuramoyl-L-alanyl-D-glutamate => UDP-N-acetylmuramoyl-L-alanyl-gamma-D-glutamyl-meso-2,6-diaminopimelate. ATP + UDP-N-acetylmuramoyl-L-alanyl-D-glutamate + meso-2,6-Diaminoheptanedioate <=> ADP + Orthophosphate + UDP-N-acetylmuramoyl-L-alanyl-gamma-D-glutamyl-meso-2,6-diaminopimelate (R02788, EC 6.3.2.13). Catalysed by UDP-N-acetylmuramoyl-L-alanyl-D-glutamate--2,6-diaminopimelate ligase: RSal33209_2499.
* UDP-N-acetylmuramoyl-L-alanyl-gamma-D-glutamyl-meso-2,6-diaminopimelate + D-Alanyl-D-alanine => UDP-N-acetylmuramoyl-L-alanyl-D-glutamyl-6-carboxy-L-lysyl-D-alanyl-D-alanine. ATP + UDP-N-acetylmuramoyl-L-alanyl-gamma-D-glutamyl-meso-2,6-diaminopimelate + D-Alanyl-D-alanine <=> ADP + Orthophosphate + UDP-N-acetylmuramoyl-L-alanyl-D-glutamyl-6-carboxy-L-lysyl-D-alanyl-D-alanine (R04617, EC 6.3.2.10). Catalysed by UDP-N-acetylmuramoyl-tripeptide--D-alanyl-D-alanine ligase: RSal33209_2498.
* UDP-N-acetylmuramoyl-L-alanyl-D-glutamyl-6-carboxy-L-lysyl-D-alanyl-D-alanine + di-trans,poly-cis-Undecaprenyl phosphate => Undecaprenyl-diphospho-N-acetylmuramoyl-L-alanyl-D-glutamyl-meso-2,6-diaminopimeloyl-D-alanyl-D-alanine. UDP-N-acetylmuramoyl-L-alanyl-D-glutamyl-6-carboxy-L-lysyl-D-alanyl-D-alanine + di-trans,poly-cis-Undecaprenyl phosphate <=> UMP + Undecaprenyl-diphospho-N-acetylmuramoyl-L-alanyl-D-glutamyl-meso-2,6-diaminopimeloyl-D-alanyl-D-alanine (R05630, EC 2.7.8.13). Catalysed by phospho-N-acetylmuramoyl-pentapeptide-transferase: RSal33209_2497, RSal33209_0438.
* Undecaprenyl-diphospho-N-acetylmuramoyl-L-alanyl-D-glutamyl-meso-2,6-diaminopimeloyl-D-alanyl-D-alanine => Undecaprenyl-diphospho-N-acetylmuramoyl-(N-acetylglucosamine)-L-alanyl-D-glutamyl-meso-2,6-diaminopimeloyl-D-alanyl-D-alanine. Undecaprenyl-diphospho-N-acetylmuramoyl-L-alanyl-D-glutamyl-meso-2,6-diaminopimeloyl-D-alanyl-D-alanine + UDP-N-acetyl-alpha-D-glucosamine <=> Undecaprenyl-diphospho-N-acetylmuramoyl-(N-acetylglucosamine)-L-alanyl-D-glutamyl-meso-2,6-diaminopimeloyl-D-alanyl-D-alanine + UDP (R05032, EC 2.4.1.227). Catalysed by UDP-N-acetylglucosamine--N-acetylmuramyl-(pentapeptide) pyrophosphoryl-undecaprenol N-acetylglucosamine transferase: RSal33209_2494.
* UDP-N-acetyl-3-(1-carboxyvinyl)-D-glucosamine => UDP-N-acetylmuramate. UDP-N-acetylmuramate + NADP+ <=> UDP-N-acetyl-3-(1-carboxyvinyl)-D-glucosamine + NADPH + H+ (R03192, EC 1.3.1.98). Catalysed by UDP-N-acetylmuramate dehydrogenase: RSal33209_0944.
* D-Alanine <=> D-Alanyl-D-alanine. ATP + 2 D-Alanine <=> ADP + Orthophosphate + D-Alanyl-D-alanine (R01150, EC 6.3.2.4). Catalysed by D-alanine-D-alanine ligase: RSal33209_0873.
* trans,trans-Farnesyl diphosphate => di-trans,poly-cis-Undecaprenyl diphosphate. trans,trans-Farnesyl diphosphate + 8 Isopentenyl diphosphate <=> di-trans,poly-cis-Undecaprenyl diphosphate + 8 Diphosphate (R06447, EC 2.5.1.31). Catalysed by undecaprenyl diphosphate synthase: RSal33209_1591.
* di-trans,poly-cis-Undecaprenyl diphosphate => di-trans,poly-cis-Undecaprenyl phosphate. di-trans,poly-cis-Undecaprenyl diphosphate + H2O <=> di-trans,poly-cis-Undecaprenyl phosphate + Orthophosphate (R05627, EC 3.6.1.27). Catalysed by undecaprenyl-diphosphatase: bacA (RSal33209_2045).

Other genes on the map
* ftsI (RSal33209_2500): division specific D,D-transpeptidase [K03587; EC 3.4.16.4]
* RSal33209_2891: penicillin-binding protein [K05364]
* RSal33209_0191: D-alanyl-D-alanine carboxypeptidase [K07258; EC 3.4.16.4]
* RSal33209_3222: D-alanyl-meso-diaminopimelate endopeptidase [K07259; EC 3.4.16.4, 3.4.21.-]
* RSal33209_1733: D-alanyl-D-alanine metallocarboxypeptidase [K07260; EC 3.4.17.14]
* RSal33209_0714: D-alanyl-D-alanine metallocarboxypeptidase [K07260; EC 3.4.17.14]

Compounds on the reference map, across all species
UDP-N-acetyl-alpha-D-glucosamine; D-Alanine; trans,trans-Farnesyl diphosphate; UDP-N-acetylmuramoyl-L-alanyl-D-glutamate; D-Alanyl-D-alanine; UDP-N-acetylmuramate; UDP-N-acetylmuramoyl-L-alanine; di-trans,poly-cis-Undecaprenyl diphosphate; UDP-N-acetyl-3-(1-carboxyvinyl)-D-glucosamine; UDPMurNAc(oyl-L-Ala-D-gamma-Glu-L-Lys-D-Ala-D-Ala); MurAc(oyl-L-Ala-D-gamma-Glu-L-Lys-D-Ala-D-Ala)-diphospho-undecaprenol; UDP-N-acetylmuramoyl-L-alanyl-gamma-D-glutamyl-meso-2,6-diaminopimelate; UDP-N-acetylmuramoyl-L-alanyl-D-glutamyl-6-carboxy-L-lysyl-D-alanyl-D-alanine; UDP-N-acetylmuramoyl-L-alanyl-gamma-D-glutamyl-L-lysine; Undecaprenyl-diphospho-N-acetylmuramoyl-(N-acetylglucosamine)-L-alanyl-gamma-D-glutamyl-L-lysyl-D-alanyl-D-alanine; Undecaprenyl-diphospho-N-acetylmuramoyl-(N-acetylglucosamine)-L-alanyl-D-isoglutaminyl-L-lysyl-D-alanyl-D-alanine; Undecaprenyl-diphospho-N-acetylmuramoyl-(N-acetylglucosamine)-L-alanyl-D-isoglutaminyl-L-lysyl-(glycyl)5-D-alanyl-D-alanine; Crosslinked peptidoglycan; Undecaprenyl-diphospho-N-acetylmuramoyl-L-alanyl-D-glutamyl-meso-2,6-diaminopimeloyl-D-alanyl-D-alanine; Undecaprenyl-diphospho-N-acetylmuramoyl-(N-acetylglucosamine)-L-alanyl-D-glutamyl-meso-2,6-diaminopimeloyl-D-alanyl-D-alanine; Undecaprenyl-diphospho-N-acetylmuramoyl-(N-acetylglucosamine)-L-alanyl-D-isoglutaminyl-L-lysyl-(glycyl)-D-alanyl-D-alanine; Undecaprenyl-diphospho-N-acetylmuramoyl-(N-acetylglucosamine)-L-alanyl-D-isoglutaminyl-L-lysyl-(glycyl)3-D-alanyl-D-alanine; Undecaprenyl-diphospho-N-acetylmuramoyl-(N-acetylglucosamine)-L-alanyl-gamma-D-glutamyl-L-lysyl-(L-alanyl-L-alanyl)-D-alanyl-D-alanine; Undecaprenyl-diphospho-N-acetylmuramoyl-(N-acetylglucosamine)-L-alanyl-gamma-D-glutamyl-L-lysyl-(L-alanyl)-D-alanyl-D-alanine; di-trans,poly-cis-Undecaprenyl phosphate; di-trans,poly-cis-Undecaprenol; UDP-N-acetyl-alpha-D-muramoyl-L-alanyl-L-glutamate

Related pathways
* D-Amino acid metabolism; Amino sugar and nucleotide sugar metabolism; Terpenoid backbone biosynthesis
